EMBL GEMs Aureimonas ureilytica NS365: Histidine metabolism
Organism: Aureimonas ureilytica NS365
15 reactions and 18 genes.
The model file names no subsystems; reactions are grouped by the subsystem or pathway that their identifiers have in BiGG, VMH, KEGG or MetaCyc, so a group may be only a fragment of its pathway.

1. Phosphoribosylpyrophosphate synthetase (PRPPS), EC 2.7.6.1
   ATP + Alpha-D-Ribose 5-phosphate <=> AMP + H+ + 5-Phospho-alpha-D-ribose 1-diphosphate  (cytosol)
   Genes: WP_058602261.1

2. ATP phosphoribosyltransferase (ATPPRT), EC 2.4.2.17
   ATP + 5-Phospho-alpha-D-ribose 1-diphosphate => Diphosphate + 1-(5-Phosphoribosyl)-ATP  (cytosol)
   Genes: WP_058601515.1

3. Phosphoribosyl-ATP pyrophosphatase (PRATPP), EC 3.6.1.31
   H2O + 1-(5-Phosphoribosyl)-ATP => H+ + Diphosphate + 1-(5-Phosphoribosyl)-AMP  (cytosol)
   Genes: WP_058602239.1 or WP_058602378.1

4. Phosphoribosyl-AMP cyclohydrolase (PRAMPC), EC 3.5.4.19
   H2O + 1-(5-Phosphoribosyl)-AMP => 1-(5-Phosphoribosyl)-5-[(5-phosphoribosylamino)methylideneamino]imidazole-4-carboxamide  (cytosol)
   Genes: WP_058602239.1 or WP_058602378.1

5. 1-(5-phosphoribosyl)-5-[(5-phosphoribosylamino)methylideneamino)imidazole-4-carboxamide isomerase (PRMICI), EC 5.3.1.16
   1-(5-Phosphoribosyl)-5-[(5-phosphoribosylamino)methylideneamino]imidazole-4-carboxamide <=> 5-[(5-phospho-1-deoxyribulos-1-ylamino)methylideneamino]-1-(5-phosphoribosyl)imidazole-4-carboxamide  (cytosol)
   Genes: WP_058598907.1

6. Imidazole-glycerol-3-phosphate synthase (IG3PS), EC 4.1.3.-
   L-Glutamine + 5-[(5-phospho-1-deoxyribulos-1-ylamino)methylideneamino]-1-(5-phosphoribosyl)imidazole-4-carboxamide => 5-Amino-1-(5-Phospho-D-ribosyl)imidazole-4-carboxamide + D-erythro-1-(Imidazol-4-yl)glycerol 3-phosphate + L-Glutamate + H+  (cytosol)
   Genes: WP_058598906.1 and WP_058598909.1

7. Imidazoleglycerol-phosphate dehydratase (IGPDH), EC 4.2.1.19
   D-erythro-1-(Imidazol-4-yl)glycerol 3-phosphate => H2O + 3-(Imidazol-4-yl)-2-oxopropyl phosphate  (cytosol)
   Genes: WP_058598904.1

8. Histidinol-phosphate transaminase (HSTPT), EC 2.6.1.9
   L-Glutamate + 3-(Imidazol-4-yl)-2-oxopropyl phosphate => 2-Oxoglutarate + L-Histidinol phosphate  (cytosol)
   Genes: WP_058599377.1 or WP_058600687.1

9. Histidinol-phosphatase (HISTP), EC 3.1.3.15
   H2O + L-Histidinol phosphate => L-Histidinol + Phosphate  (cytosol)
   Genes: WP_058601868.1

10. Histidinol dehydrogenase (HISTD), EC 1.1.1.23
   H2O + L-Histidinol + 2 Nicotinamide adenine dinucleotide => 3 H+ + L-Histidine + 2 Nicotinamide adenine dinucleotide - reduced  (cytosol)
   Genes: WP_058600051.1

11. Histidase r (HISDr), EC 4.3.1.3
   L-Histidine => Ammonium + Urocanate  (cytosol)
   Genes: WP_058601193.1 or WP_058601378.1

12. Urocanase (URCN), EC 4.2.1.49
   H2O + Urocanate => 4-Imidazolone-5-propanoate  (cytosol)
   Genes: WP_058602497.1

13. Imidazolonepropionase (IZPN), EC 3.5.2.7
   H2O + 4-Imidazolone-5-propanoate => H+ + N-Formimidoyl-L-glutamate  (cytosol)
   Genes: WP_058602499.1

14. FORGLUIH, EC 3.5.3.13
   2 H+ + H2O + N-Formimidoyl-L-glutamate => Ammonia + N-Formyl-L-glutamate  (cytosol)
   Genes: WP_058602500.1

15. N-Formyl-L-glutamate amidohydrolase (NFORGLUAH), EC 3.5.1.68
   H2O + N-Formyl-L-glutamate => Formate + L-Glutamate + 2 H+  (cytosol)
   Genes: WP_058602498.1

Genes: WP_058601515.1, WP_058602500.1, WP_058601193.1, WP_058601378.1, WP_058600051.1, WP_058601868.1, WP_058599377.1, WP_058600687.1, WP_058598906.1, WP_058598909.1, WP_058598904.1, WP_058602499.1, WP_058602498.1, WP_058602239.1, WP_058602378.1, WP_058598907.1, WP_058602261.1, WP_058602497.1